MapMan bin: Polyamine metabolism > polyamine degradation > copper-containing amine oxidase (CuAO)
Species: Saccharum spontaneum
Database: MapMan bin assignment (PLAZA 5.0)
Identifier: 8.5.1
Parent bin: Polyamine metabolism > polyamine degradation

Genes assigned to this bin (10):
Sspon.02G0004710-1A, Sspon.02G0004710-3C, Sspon.02G0004710-4D, Sspon.02G0004720-2B, Sspon.02G0004720-3C, Sspon.05G0013460-1A, Sspon.05G0013460-1P, Sspon.05G0013460-2B, Sspon.05G0013460-3C, Sspon.05G0013460-4D
